# Tryptophan metabolism - Staphylococcus hyicus
KEGG pathway shu00380
Organism: Staphylococcus hyicus (Prokaryotes > Bacteria > Bacilli > Staphylococcus)
Projected from a reference pathway through KEGG orthologs, so not all of it need apply to this organism.
Only part of this genome's gene assignments is listed here.
Class: Metabolism > Amino acid metabolism

## Reactions
  L-Formylkynurenine => L-Kynurenine. L-Formylkynurenine + H2O <=> Formate + L-Kynurenine (R01959, EC 3.5.1.9). Catalysed by arylformamidase: kynB (SHYC_02060).
  3-Hydroxyanthranilate => Cinnavalininate. 2 3-Hydroxyanthranilate + 4 Oxygen <=> Cinnavalininate + 2 Superoxide + 2 Hydrogen peroxide + 2 H+ (R02670, EC 1.11.1.6). Catalysed by catalase: katE (SHYC_02080), katA (SHYC_07725).
  Indole-3-acetaldehyde => Indole-3-acetate. Indole-3-acetaldehyde + NAD+ + H2O <=> Indole-3-acetate + NADH + H+ (R02678, EC 1.2.1.3). Catalysed by aldehyde dehydrogenase (NAD+): aldA (SHYC_02410), SHYC_03670.
  Formylanthranilate => Anthranilate. Formylanthranilate + H2O <=> Formate + Anthranilate (R00988, EC 3.5.1.9). Catalysed by arylformamidase: kynB.
  2-Oxoadipate => Glutaryl-CoA. 2-Oxoadipate + CoA + NAD+ <=> Glutaryl-CoA + CO2 + NADH + H+ (R01933, EC 1.2.1.-). Catalysed by dihydrolipoyl dehydrogenase: lpd (SHYC_07000), pdhD (SHYC_08830); 2-oxoglutarate dehydrogenase E2 component (dihydrolipoamide succinyltransferase): sucB (SHYC_07420).
  Glutaryl-CoA => Crotonoyl-CoA. Glutaryl-CoA + Electron-transferring flavoprotein <=> Crotonoyl-CoA + Reduced electron-transferring flavoprotein + CO2 (R02488, EC 1.3.8.6). Catalysed by glutaryl-CoA dehydrogenase: fadD (SHYC_01145).
  Acetoacetyl-CoA => Acetyl-CoA. 2 Acetyl-CoA <=> CoA + Acetoacetyl-CoA (R00238, EC 2.3.1.9). Catalysed by acetyl-CoA C-acetyltransferase: vraB (SHYC_10780).
  5-Hydroxy-N-formylkynurenine => 5-Hydroxykynurenine. 5-Hydroxy-N-formylkynurenine + H2O <=> 5-Hydroxykynurenine + Formate (R04911, EC 3.5.1.9). Catalysed by arylformamidase: kynB.
  5-Hydroxyindoleacetaldehyde => 5-Hydroxyindoleacetate. 5-Hydroxyindoleacetaldehyde + NAD+ + H2O <=> 5-Hydroxyindoleacetate + H+ + NADH (R04903, EC 1.2.1.3). Catalysed by aldehyde dehydrogenase (NAD+): aldA, SHYC_03670.
